Galactose metabolism in Trichoderma gamsii

Class: Carbohydrate metabolism. Proteins placed by automatic annotation (unreviewed entries).

Member: galactokinase (EC 2.7.1.6). Genes: TGAM01_v205257 (A0A2P4ZNF5)
  alpha-D-galactose + ATP = alpha-D-galactose 1-phosphate + ADP + H(+) [RHEA:13553]
Member: UDP-glucose--hexose-1-phosphate uridylyltransferase (EC 2.7.7.12). Genes: TGAM01_v208889 (A0A2P4ZD45)
  alpha-D-galactose 1-phosphate + UDP-alpha-D-glucose = alpha-D-glucose 1-phosphate + UDP-alpha-D-galactose [RHEA:13989]
Member: UDP-glucose 4-epimerase (EC 5.1.3.2). Genes: TGAM01_v208863 (A0A2P4ZD21)
  UDP-alpha-D-glucose = UDP-alpha-D-galactose [RHEA:22168]
